Organism: Mus musculus (translated from human by orthology)

Regulation collected from pathway and interaction resources:
1. Rfx5 (DNA-binding protein Rfx5) induces transcription of [this gene product] [ARACNe-GTEx, ENCODE-distal, ENCODE-proximal, HOCOMOCO, KEGG, TRRUST, DoRothEA confidence A; PMID 11258423, 7495736]
2. Rfx1 (MHC class II regulatory factor RFX1) induces transcription of [this gene product] [TRRUST, DoRothEA confidence D; PMID 11889043]
3. Rfxank (DNA-binding protein RFXANK) induces transcription of [this gene product] [TRRUST; PMID 11258423]
4. Rfxap (Regulatory factor X-associated protein) induces transcription of [this gene product] [TRRUST; PMID 11258423]
5. Transcription factors without a cited paper, each regulates transcription of [this gene product]: Stat1 [KEGG, PAZAR, DoRothEA confidence A]
6. Binding partners, no direction known: Cd82 [HPRD, SPIKE; PMID 9759843, 16189514]; H2-DMa [DIP, HINT, HPRD, IntAct, Macrophage, SPIKE; PMID 9768757, 16547258, 21131964, 23222639, 23260142, 8139690, 8574855, 11606727, 14966190]; H2-Ea [BioGRID, HINT, HPRD, Macrophage, SPIKE; PMID 12932352, 23260142, 33961781, 10716924, 7648393, 8574855, 8920889, 9371817, 14966190, 16189514]; H2-Eb1 [HINT, Macrophage; PMID 23260142, 14966190]; H2-Oa [HINT, Macrophage; PMID 23222639, 14966190]; H2-Ob [HINT, HPRD, Macrophage, SPIKE; PMID 23222639, 9311912, 14966190, 16189514]

Target: H2-DMb1
Identifier: Q31094